Ubiquinone and other terpenoid-quinone biosynthesis in unclassified Oscillospiraceae (metagenomic species pangenome msp_0552)
Subsystem of Gut microbiome atlas model msp_0552, a genome-scale metabolic model of unclassified Oscillospiraceae (metagenomic species pangenome msp_0552). It holds 5 reactions.
The model file names no subsystems; reactions are grouped by the subsystem or pathway that their identifiers have in BiGG, VMH, KEGG or MetaCyc, so a group may be only a fragment of its pathway.

- 2-Oxoglutarate + L-Tyrosine ⇌ L-Glutamate + p-hydroxyphenylpyruvate in the cytosol. L-Tyrosine:2-oxoglutarate aminotransferase (EC 2.6.1.1, 2.6.1.1, 2.6.1.9, 2.6.1.5, 2.6.1.57, 2.6.1.9), no gene assigned.
- Chorismate ⇌ Isochorismate in the cytosol. Chorismate hydroxymutase (EC 5.4.4.2, 5.4.99.6), no gene assigned.
- S-Adenosyl-L-methionine + 2-Octaprenyl-6-methoxy-1,4-benzoquinone → S-Adenosyl-homocysteine + H+ + 2-Octaprenyl-3-methyl-6-methoxy-1,4-benzoquinone in the cytosol. rxn03397 (EC 2.1.1.-), no gene assigned.
- S-Adenosyl-L-methionine + Demethylphylloquinone → S-Adenosyl-homocysteine + H+ + Vitamin K1 in the cytosol. rxn04674 (EC 2.1.1.-), no gene assigned.
- S-Adenosyl-L-methionine + H+ + 2dmmq7 → S-Adenosyl-homocysteine + mql7 in the cytosol. s-adenosylmethione:2-demethylmenaquinol methyltransferase (EC 2.1.1.-), no gene assigned.